Protein lipoylation via exogenous pathway in Streptococcus anginosus subsp. whileyi CCUG 39159

Class: Protein modification. Proteins placed by automatic annotation (unreviewed entries).

Sub-pathway: protein N(6)-(lipoyl)lysine from lipoate
Step 1 of 2: lipoate--protein ligase (EC 6.3.1.20). Genes: HMPREF1043_2094 (I0SIW3)
  L-lysyl-[lipoyl-carrier protein] + (R)-lipoate + ATP = N(6)-[(R)-lipoyl]-L-lysyl-[lipoyl-carrier protein] + AMP + diphosphate + H(+) [RHEA:49288]
